Organism: Xylaria multiplex. Proteins placed by automatic annotation (unreviewed entries).

Sub-pathway: phosphatidylglycerol from CDP-diacylglycerol
Step 1 of 2: CDP-diacylglycerol--glycerol-3-phosphate 1-phosphatidyltransferase (EC 2.7.8.5). Genes: GQX73_g7380 (A0A7C8MQC8)
  a CDP-1,2-diacyl-sn-glycerol + sn-glycerol 3-phosphate = a 1,2-diacyl-sn-glycero-3-phospho-(1'-sn-glycero-3'-phosphate) + CMP + H(+) [RHEA:12593]

Pathway: phosphatidylglycerol biosynthesis (phospholipid metabolism) in Xylaria multiplex.
